Organism: Chenopodium quinoa
Source: MapMan bin assignment (PLAZA 5.0)

Component (3):
- LOC110684266 (protein HIRA-like)
- LOC110689621 (protein HIRA-like)
- LOC110693996 (protein HIRA-like)

Component UBN (2):
- AUR62007718
- LOC110725729 (ubinuclein-1-like)

Component CABIN1 (2):
LOC110705513, LOC110740233

MapMan bin: Chromatin organisation > histone chaperone activities > HIRA histone chaperone complex
Identifier: 12.2.3
Parent bin: Chromatin organisation > histone chaperone activities
Child terms with annotated genes: Chromatin organisation > histone chaperone activities > HIRA histone chaperone complex > component HIRA (3); Chromatin organisation > histone chaperone activities > HIRA histone chaperone complex > component UBN (2); Chromatin organisation > histone chaperone activities > HIRA histone chaperone complex > component CABIN1 (2)
